Organism: Homo sapiens

Components:
PLCG1 (1-phosphatidylinositol 4,5-bisphosphate phosphodiesterase gamma-1, UniProt P19174)
MAPRE2 (Microtubule-associated protein RP/EB family member 2, UniProt Q15555)
MAPRE1 (Microtubule-associated protein RP/EB family member 1, UniProt Q15691)
RNF175 (RING finger protein 175, UniProt Q8N4F7)
ZDHHC1 (Palmitoyltransferase ZDHHC1, UniProt Q8WTX9)
GAS2L1 (GAS2-like protein 1, UniProt Q99501)
CRTAC1 (Cartilage acidic protein 1, UniProt Q9NQ79)
MAPRE3 (Microtubule-associated protein RP/EB family member 3, UniProt Q9UPY8)

hu.MAP: huMAP3_13165.1
Evidence: machine learning method evidence used in automatic assertion (ECO:0008004)

Complex: Predicted complex CRTAC1-GAS2L1-MAPRE1-MAPRE2 and others
Complex Portal accession: CPX-13855